# Tachycardia

Organism: Mus musculus
Source: Rat Genome Database disease ontology annotations
Evidence codes: ISO sequence orthology

Abnormally rapid heartbeat, usually with a HEART RATE above 100 beats per minute for adults. Tachycardia accompanied by disturbance in the cardiac depolarization (cardiac arrhythmia) is called tachyarrhythmia.

Genes annotated directly (43):
- Ahcy (S-adenosylhomocysteine hydrolase): ISO from ClinVar PMID:19177456
- Ahr (aryl-hydrocarbon receptor): ISO from CTD PMID:21115475
- Alg1 (ALG1 chitobiosyldiphosphodolichol beta-mannosyltransferase): ISO from ClinVar PMID:17576681
- Bche (butyrylcholinesterase): ISO from CTD PMID:18597747
- Cd36 (CD36 molecule): ISO PMID:26579575
- Chd4 (chromodomain helicase DNA binding protein 4): ISO from ClinVar PMID:25741868
- Col1a2 (collagen, type I, alpha 2): ISO from ClinVar PMID:10027910
- Cryba1 (crystallin, beta A1): ISO from ClinVar PMID:11006214
- Dennd2b (DENN domain containing 2B): ISO from ClinVar PMID:25741868
- Drd2 (dopamine receptor D2): ISO from CTD PMID:10721819; ISO PMID:8287413
- Fgd1 (FYVE, RhoGEF and PH domain containing 1): ISO from ClinVar PMID:11093277
- Gal (galanin and GMAP prepropeptide): ISO from CTD PMID:10818254
- Gcg (glucagon): ISO from CTD PMID:7629900
- Gnas (GNAS complex locus): ISO from CTD PMID:9506701
- Gnrh1 (gonadotropin releasing hormone 1): ISO from CTD PMID:6350720
- Gsk3b (glycogen synthase kinase 3 beta): treatment, ISO PMID:28446231
- Htr4 (5 hydroxytryptamine (serotonin) receptor 4): ISO from CTD PMID:7886817
- Ins2 (insulin II): ISO from CTD PMID:1324617
- Kcna5 (potassium voltage-gated channel, shaker-related subfamily, member 5): ISO PMID:15876811
- Kcnd3 (potassium voltage-gated channel, Shal-related family, member 3): ISO from ClinVar PMID:25741868
- Kng1 (kininogen 1): ISO from CTD PMID:7027322
- Lamp2 (lysosomal-associated membrane protein 2): ISO from ClinVar PMID:25741868
- Lep (leptin): ISO from CTD PMID:16827954
- Lhb (luteinizing hormone beta): ISO from CTD PMID:6350720
- Map2k1 (mitogen-activated protein kinase kinase 1): ISO from ClinVar PMID:12370306
- Mc4r (melanocortin 4 receptor): ISO PMID:23832700
- Otog (otogelin): ISO from ClinVar PMID:10655058
- Pla2g6 (phospholipase A2, group VI): ISO from ClinVar PMID:19138334
- Rabgap1 (RAB GTPase activating protein 1): ISO from ClinVar PMID:25741868
- Rtn4ip1 (reticulon 4 interacting protein 1): ISO from ClinVar PMID:28492532
- Ryr2 (ryanodine receptor 2, cardiac): ISO from CTD PMID:15749201
- Sct (secretin): ISO from CTD PMID:2103752
- Sdhd (succinate dehydrogenase complex, subunit D, integral membrane protein): ISO from ClinVar PMID:25741868
- Slc25a19 (solute carrier family 25 (mitochondrial thiamine pyrophosphate carrier), member 19): ISO from ClinVar PMID:25741868
- Tnf (tumor necrosis factor): ISO from CTD PMID:10379864
- Trh (thyrotropin releasing hormone): ISO from CTD PMID:6350720
- Trpv4 (transient receptor potential cation channel, subfamily V, member 4): ISO from ClinVar PMID:15152081
- Ugp2 (UDP-glucose pyrophosphorylase 2): ISO from ClinVar PMID:25741868
- Vav3 (vav guanine nucleotide exchange factor 3): ISO from CTD PMID:21115475
- Vhl (von Hippel-Lindau tumor suppressor): ISO from ClinVar PMID:10878807
- Vip (vasoactive intestinal polypeptide): ISO from CTD PMID:3261545
- Ypel3 (yippee like 3): ISO from ClinVar PMID:25741868
- Zeb2 (zinc finger E-box binding homeobox 2): ISO from ClinVar PMID:16053902

Genes annotated directly: ISO from ClinVar (6):
Cacna1d Csnk2b Ddx3x Son Srebf2 Unc80

Further genes annotated to more specific terms (56):
Abcc9 Akap9 Ank2 Atp2a2 Cacna1c Calm1 Calm3 Casq2 Cic Col11a1 Creld1 Cyp1a1 Dsc2 Dsg2 Dsp Epo Eya4 Fbn1 Fkbp1b Gabra1 Gnai2 Hace1 Hcn4 Jph2 Jup
Kcne1 Kcnh2 Kcnj2 Kcnq1 Klhl8 Lama4 Ldb3 Lmna Mmp9 Mybpc3 Myh7 Mylk2 Myo15a Nav2 Nos3 Nppb Pkp2 Ppp3ca Prkag2 Ptpn11 Raf1 Scn5a Setd5 Tango2 Tecrl
Tnnt2 Tpm1 Trdn Trpm4 Ttn Vangl1

Identifier: DOID:9002554
Synonyms: Tachyarrhythmia; Tachyarrhythmias; Tachycardias
Parent terms: is a Cardiac Arrhythmias
Child terms with annotated genes: Supraventricular Tachycardia (13); Paroxysmal Tachycardia (1); Ventricular Tachycardia (50); Reciprocating Tachycardia (1)
